RNA processing > RNA surveillance > mRNA deadenylation-dependent decay > mRNA decapping complex > scaffold component VCS
Oryza sativa Kitaake, MapMan bin assignment (PLAZA 5.0)

Identifier: 16.4.2.2.4
Parent bin: RNA processing > RNA surveillance > mRNA deadenylation-dependent decay > mRNA decapping complex

Genes assigned to this bin (2):
- OsKitaake06g126400
- OsKitaake02g314900
